DUMP biosynthesis in Tangfeifania diversioriginum

Class: Pyrimidine metabolism. Proteins placed by automatic annotation (unreviewed entries).

Sub-pathway: dUMP from dCTP (dUTP route)
Step 2 of 2: dUTP diphosphatase (EC 3.6.1.23). Genes: dut (SAMN05444280_10891, A0A1M6FAK8)
  dUTP + H2O = dUMP + diphosphate + H(+) [RHEA:10248]
